Heme O biosynthesis in Roseibium album

Class: Porphyrin-containing compound metabolism. Proteins placed by automatic annotation (unreviewed entries).

Sub-pathway: heme O from protoheme
Step 1 of 1: heme o synthase (EC 2.5.1.141). Genes: ctaB (LA5096_03333, A0A0M7ADI8)
  heme b + (2E,6E)-farnesyl diphosphate + H2O = Fe(II)-heme o + diphosphate [RHEA:28070]
